EMBL GEMs Mucinivorans hirudinis: Anaplerotic Reactions
Organism: Mucinivorans hirudinis
4 reactions and 4 genes.
The model file names no subsystems; reactions are grouped by the subsystem or pathway that their identifiers have in BiGG, VMH, KEGG or MetaCyc, so a group may be only a fragment of its pathway.

1. Malic enzyme (NADP) (ME2), EC 1.1.1.40
   L-Malate + Nicotinamide adenine dinucleotide phosphate -> CO2 + Nicotinamide adenine dinucleotide phosphate - reduced + Pyruvate  (cytosol)
   Genes: WP_038654085.1

2. Inorganic diphosphatase (PPA), EC 3.6.1.1
   H2O + Diphosphate -> H+ + 2 Phosphate  (cytosol)
   Genes: WP_038655860.1 or WP_038657890.1

3. Inorganic triphosphatase (PPA2), EC 3.6.1.25
   H2O + Inorganic triphosphate -> H+ + Phosphate + Diphosphate  (cytosol)
   Genes: WP_038655860.1 or WP_038657890.1

4. Phosphoenolpyruvate carboxykinase (PPCK), EC 4.1.1.49
   ATP + Oxaloacetate -> ADP + CO2 + Phosphoenolpyruvate  (cytosol)
   Genes: WP_038654164.1